A KEGG organism pathway
Organism: Zymomonas mobilis subsp. mobilis CP4 = NRRL B-14023 (Prokaryotes > Bacteria > Alphaproteobacteria > Zymomonas)
Projected from a reference pathway through KEGG orthologs, so not all of it need apply to this organism.

[Interactions and regulation (reference wiring, genes placed by orthology)]
- ZCP4_0001 [dnaA] induces expression of ZCP4_0867 [gcrA] and ZCP4_0446 [dnaB].
- ZCP4_0867 [gcrA] induces expression of ZCP4_1743 [ctrA].
- ZCP4_0867 [gcrA] represses expression of ZCP4_0446 [dnaB].
- ZCP4_1743 [ctrA] induces expression of ZCP4_1001 [divK], ZCP4_0473 [ftsQ], ZCP4_0471 [ftsZ], ZCP4_0472 [ftsA], ZCP4_0478 [ftsW], ZCP4_0477 [murG] and ZCP4_0314 [ccrM].
- ZCP4_1001 [divK] inhibits ZCP4_0683 [cckA].
- ZCP4_0683 [cckA] activates ZCP4_0547 [chpT] by phosphorylation.
- ZCP4_0547 [chpT] activates ZCP4_1743 [ctrA] by phosphorylation.
- ZCP4_0895 [lon] inhibits ZCP4_0314 [ccrM].
- The complex of ZCP4_0366 [clpP] + ZCP4_0365 [clpX] inhibits ZCP4_1743 [ctrA].

[Genes]
- ZCP4_0895: ATP-dependent proteinase [K01338; EC 3.4.21.53]
- ZCP4_0366: ATP-dependent Clp protease proteolytic subunit ClpP [K01358; EC 3.4.21.92]
- ZCP4_0001: chromosomal replication initiator protein DnaA [K02313]
- ZCP4_0446: replicative DNA helicase [K02314; EC 5.6.2.3]
- ZCP4_0477: UDP-N-acetylglucosamine-N-acetylmuramylpentapeptide N-acetylglucosamine transferase [K02563; EC 2.4.1.227]
- ZCP4_0471: cell division protein FtsZ [K03531]
- ZCP4_0365: endopeptidase Clp ATP-binding regulatory subunit ClpX [K03544]
- ZCP4_0478: cell division protein FtsW [K03588; EC 2.4.99.28]
- ZCP4_0473: cell division septal protein [K03589]
- ZCP4_0472: cell division protein FtsA [K03590]
- ZCP4_1001: response regulator with CheY-like receiver domain and winged-helix DNA-binding domain [K11443]
- ZCP4_0182: site-2 protease [K11749; EC 3.4.24.-]
- ZCP4_0314: DNA modification methylase [K13581; EC 2.1.1.72]
- ZCP4_0867: GcrA cell cycle regulator [K13583]
- ZCP4_1743: response regulator with CheY-like receiver domain and winged-helix DNA-binding domain [K13584]
- ZCP4_0683: multi-sensor hybrid histidine kinase [K13587; EC 2.7.13.3]
- ZCP4_0547: hypothetical protein [K13588]

The pathway described above: Cell cycle - Caulobacter - Zymomonas mobilis subsp. mobilis CP4 = NRRL B-14023
KEGG pathway zmi04112
Class: Cellular Processes > Cell growth and death

Cell cycle progression of Caulobacter crescentus is implemented by an elaborate transcriptional regulatory network. During the life cycle, Caulobacter divides asymmetrically producing two distinct cell types with specialized development programs. The sessile stalked cell immediately initiates a new round of division cycle, whereas the motile swarmer cell remains in the G1 phase for a defined interval before differentiating into the stalked cell and entering into the S phase. The division process is centered around three master regulator proteins, DnaA, GcrA, and CtrA. DnaA and GcrA together drive the synthesis of proteins needed to complete DNA replication. CtrA controls the transcription of a diverse group of genes, which are required for essential morphological, metabolic, and cell cycle events.
